N-acetylneuraminate degradation in Haloactinopolyspora alba

Class: Amino-sugar metabolism. Proteins placed by automatic annotation (unreviewed entries).

Sub-pathway: D-fructose 6-phosphate from N-acetylneuraminate
Step 3 of 5: N-acylglucosamine-6-phosphate 2-epimerase (EC 5.1.3.9). Genes: CLV30_11671 (A0A2P8DT75)
  an N-acyl-D-glucosamine 6-phosphate = an N-acyl-D-mannosamine 6-phosphate [RHEA:23932]
